Chlorella Ohadii GEM (fayazsoleymani/c_ohadii_GEM): Rubisco shunt
Organism: Chlorella ohadii
8 reactions and 10 genes.
The model file names no subsystems; reactions are grouped by the subsystem or pathway that their identifiers have in BiGG, VMH, KEGG or MetaCyc, so a group may be only a fragment of its pathway.

1. sedoheptulose-7-phosphate:D-glyceraldehyde-3-phosphate glycoaldehyde transferase;transketolase (1TRANSKETO-RXN), EC 2.2.1.1
   D-SEDOHEPTULOSE-7-P + D-glyceraldehyde 3-phosphate => RIBOSE-5P + D-xylulose 5-phosphate  (chloroplast)
   Genes: KAI7835555.1

2. ribulose-phosphate 3-epimerase;ribulose phosphate 3-epimerase;pentose-5-phosphate 3-epimerase (RIBULP3EPIM-RXN_r), EC 5.1.3.1
   D-xylulose 5-phosphate => D-ribulose 5-phosphate  (chloroplast)
   Genes: KAI7843112.1 and KAI7845266.1

3. phosphoribulokinase (PHOSPHORIBULOKINASE-RXN), EC 2.7.1.19
   D-ribulose 5-phosphate [chloroplast] + ATP [chloroplast] + 0.000215176 prot_KAI7843054.1 [0] => D-ribulose-1,5-bisphosphate [chloroplast] + H+ [chloroplast] + ADP [chloroplast]
   Genes: KAI7837150.1

4. ribulose bisphosphate carboxylase (RIBULOSE-BISPHOSPHATE-CARBOXYLASE-RXN), EC 4.1.1.39
   D-ribulose-1,5-bisphosphate [chloroplast] + H2O [chloroplast] + CO2 [chloroplast] + 1.27241e-05 prot_KAI7835873.1 [0] => 2 H+ [chloroplast] + 2 3-phospho-D-glycerate [chloroplast]
   Genes: KAI7837191.1

5. ribose-5-phosphate isomerase A;ribose 5-phosphate isomerase (RIB5PISOM-RXN_r), EC 5.3.1.6
   D-ribulose 5-phosphate => RIBOSE-5P  (chloroplast)
   Genes: KAI7841747.1

6. phosphoglycerate enolase;phosphopyruvate hydratase (2PGADEHYDRAT-RXN_r), EC 4.2.1.11
   phosphoenolpyruvate + H2O => 2-phospho-D-glycerate  (cytoplasm)
   Genes: KAI7836164.1

7. 2,3-bisphosphoglycerate-independent phosphoglycerate mutase;2,3-bisphosphoglycerate-dependent phosphoglycerate mutase;cofactor-independent phosphoglycerate mutase (arm_3PGAREARR-RXN), EC 5.4.2.12
   2-phospho-D-glycerate [cytoplasm] => pmet_3PGAREARR-RXN [0]
   Genes: KAI7842857.1 or KAI7837955.1 or KAI7845742.1

8. D-fructose 6-phosphate:D-glyceraldehyde-3-phosphate glycolaldehydetransferase;transketolase (2TRANSKETO-RXN_r), EC 2.2.1.1
   D-glyceraldehyde 3-phosphate + beta-D-fructofuranose 6-phosphate => D-xylulose 5-phosphate + D-erythrose 4-phosphate  (chloroplast)
   Genes: KAI7835555.1